Biosynthesis of unsaturated fatty acids - Aspergillus fischeri
KEGG pathway nfi01040
Organism: Aspergillus fischeri (Eukaryotes > Fungi > Ascomycetes > Eurotiomycetes)
The steps and any description are KEGG's general ones. This genome's genes are matched to them by orthology.
Class: Metabolism > Lipid metabolism

beta-Oxidation, peroxisome, VLCFA (module M00861, partly present)
(1) (6Z,9Z,12Z,15Z,18Z,21Z)-Tetracosahexaenoyl-CoA => (2E,6Z,9Z,12Z,15Z,18Z,21Z)-Tetracosaheptaenoyl-CoA. (6Z,9Z,12Z,15Z,18Z,21Z)-Tetracosahexaenoyl-CoA + Oxygen <=> (2E,6Z,9Z,12Z,15Z,18Z,21Z)-Tetracosaheptaenoyl-CoA + Hydrogen peroxide (R07934, EC 1.3.3.6). Catalysed by acyl-CoA oxidase: NFIA_027340.
(2) (2E,6Z,9Z,12Z,15Z,18Z,21Z)-Tetracosaheptaenoyl-CoA => (3R,6Z,9Z,12Z,15Z,18Z,21Z)-3-Hydroxytetracosahexaenoyl-CoA. Reaction R07935. No gene is listed for this step.
(3) (3R,6Z,9Z,12Z,15Z,18Z,21Z)-3-Hydroxytetracosahexaenoyl-CoA => (6Z,9Z,12Z,15Z,18Z,21Z)-3-Oxotetracosahexaenoyl-CoA. Reaction R07936. No gene is listed for this step.
(4) (6Z,9Z,12Z,15Z,18Z,21Z)-3-Oxotetracosahexaenoyl-CoA => (4Z,7Z,10Z,13Z,16Z,19Z)-Docosahexaenoyl-CoA. (4Z,7Z,10Z,13Z,16Z,19Z)-Docosahexaenoyl-CoA + Acetyl-CoA <=> CoA + (6Z,9Z,12Z,15Z,18Z,21Z)-3-Oxotetracosahexaenoyl-CoA (R07937, EC 2.3.1.16, 2.3.1.176). Catalysed by acetyl-CoA acyltransferase 1: NFIA_012900, NFIA_025050, NFIA_086620, NFIA_104910; sterol carrier protein 2: NFIA_109770.
(5) New starting compound: (6Z,9Z,12Z,15Z,18Z)-Tetracosapentaenoyl-CoA => (2E,6Z,9Z,12Z,15Z,18Z)-Tetracosahexaenoyl-CoA. (6Z,9Z,12Z,15Z,18Z)-Tetracosapentaenoyl-CoA + Oxygen <=> (2E,6Z,9Z,12Z,15Z,18Z)-Tetracosahexaenoyl-CoA + Hydrogen peroxide (R07950, EC 1.3.3.6). Catalysed by acyl-CoA oxidase: NFIA_027340.
(6) (2E,6Z,9Z,12Z,15Z,18Z)-Tetracosahexaenoyl-CoA => (3R,6Z,9Z,12Z,15Z,18Z)-3-Hydroxytetracosapentaenoyl-CoA. Reaction R07951. No gene is listed for this step.
(7) (3R,6Z,9Z,12Z,15Z,18Z)-3-Hydroxytetracosapentaenoyl-CoA => (6Z,9Z,12Z,15Z,18Z)-3-Oxotetracosapentaenoyl-CoA. Reaction R07952. No gene is listed for this step.
(8) (6Z,9Z,12Z,15Z,18Z)-3-Oxotetracosapentaenoyl-CoA => (4Z,7Z,10Z,13Z,16Z)-Docosapentaenoyl-CoA. (4Z,7Z,10Z,13Z,16Z)-Docosapentaenoyl-CoA + Acetyl-CoA <=> CoA + (6Z,9Z,12Z,15Z,18Z)-3-Oxotetracosapentaenoyl-CoA (R07953, EC 2.3.1.16, 2.3.1.176). Catalysed by acetyl-CoA acyltransferase 1: NFIA_012900, NFIA_025050, NFIA_086620, NFIA_104910; sterol carrier protein 2: NFIA_109770.

Further reactions
  Palmitoyl-CoA => 3-Oxostearoyl-CoA + CO2 + CoA. Malonyl-CoA + Palmitoyl-CoA <=> 3-Oxostearoyl-CoA + CoA + CO2 (R07758, EC 2.3.1.199). Catalysed by fatty acid elongase 3: NFIA_039340.
  3-Oxostearoyl-CoA + NADPH + H+ => NADP+ + 3-Hydroxyoctadecanoyl-CoA. 3-Oxostearoyl-CoA + NADPH + H+ <=> 3-Hydroxyoctadecanoyl-CoA + NADP+ (R07759, EC 1.1.1.330). Catalysed by 17beta-estradiol 17-dehydrogenase / very-long-chain 3-oxoacyl-CoA reductase: NFIA_086780.
  3-Hydroxyoctadecanoyl-CoA => (2E)-Octadecenoyl-CoA. 3-Hydroxyoctadecanoyl-CoA <=> (2E)-Octadecenoyl-CoA + H2O (R07760, EC 4.2.1.134). Catalysed by very-long-chain (3R)-3-hydroxyacyl-CoA dehydratase: NFIA_067410, NFIA_105790.
  NADPH + H+ + (2E)-Octadecenoyl-CoA => Stearoyl-CoA. (2E)-Octadecenoyl-CoA + NADPH + H+ <=> Stearoyl-CoA + NADP+ (R07761, EC 1.3.1.93). Catalysed by very-long-chain enoyl-CoA reductase: NFIA_105330.
  Stearoyl-CoA => Oleoyl-CoA. Stearoyl-CoA + 2 Ferrocytochrome b5 + Oxygen + 2 H+ <=> Oleoyl-CoA + 2 Ferricytochrome b5 + 2 H2O (R02222, EC 1.14.19.1). Catalysed by stearoyl-CoA desaturase (Delta-9 desaturase): NFIA_026560, NFIA_027160.
  Links Oleoyl-CoA and Linoleoyl-CoA. Oleoyl-CoA + 2 Ferrocytochrome b5 + Oxygen + 2 H+ <=> Linoleoyl-CoA + 2 Ferricytochrome b5 + 2 H2O (R11043, EC 1.14.19.6). Catalysed by omega-6 fatty acid desaturase / acyl-lipid omega-6 desaturase (Delta-12 desaturase): NFIA_013020.
  Links Linoleoyl-CoA and (9Z,12Z,15Z)-Octadecatrienoyl-CoA. Linoleoyl-CoA + 2 Ferrocytochrome b5 + Oxygen + 2 H+ <=> (9Z,12Z,15Z)-Octadecatrienoyl-CoA + 2 Ferricytochrome b5 + 2 H2O (R12205, EC 1.14.19.-). Catalysed by bifunctional Delta-12/omega-3 fatty acid desaturase: NFIA_049390.
  Palmitoyl-CoA => Palmitoleoyl-CoA. Palmitoyl-CoA + 2 Ferrocytochrome b5 + Oxygen + 2 H+ <=> Palmitoleoyl-CoA + 2 Ferricytochrome b5 + 2 H2O (R12173, EC 1.14.19.1). Catalysed by stearoyl-CoA desaturase (Delta-9 desaturase): NFIA_026560, NFIA_027160.

Compounds on the reference map, across all species
Palmitoyl-CoA; Arachidonate; Hexadecanoic acid; Stearoyl-CoA; Oleoyl-CoA; (9Z)-Octadecenoic acid; Oleoyl-[acyl-carrier protein]; Octadecanoic acid; Linoleate; Eicosanoyl-CoA; Linoleoyl-CoA; Arachidonyl-CoA; gamma-Linolenoyl-CoA; Dihomo-gamma-linolenate; 8,11,14-Eicosatrienoyl-CoA; Octadecanoyl-[acyl-carrier protein]; Hexadecanoyl-[acp]; Icosanoic acid; (6Z,9Z,12Z)-Octadecatrienoic acid; (9Z,12Z,15Z)-Octadecatrienoic acid; (5Z,8Z,11Z,14Z,17Z)-Icosapentaenoic acid; (4Z,7Z,10Z,13Z,16Z,19Z)-Docosahexaenoic acid; Docosanoic acid; Erucic acid; Tetracosanoic acid; (15Z)-Tetracosenoic acid; Linoleoyl-[acyl-carrier protein]; alpha-Linolenoyl-ACP; (9Z,12Z,15Z)-Octadecatrienoyl-CoA; (6Z,9Z,12Z,15Z)-Octadecatetraenoyl-CoA; (8Z,11Z,14Z,17Z)-Icosatetraenoyl-CoA; (5Z,8Z,11Z,14Z,17Z)-Icosapentaenoyl-CoA; (7Z,10Z,13Z,16Z,19Z)-Docosapentaenoyl-CoA; (9Z,12Z,15Z,18Z,21Z)-Tetracosapentaenoyl-CoA; (6Z,9Z,12Z,15Z,18Z,21Z)-Tetracosahexaenoyl-CoA; (4Z,7Z,10Z,13Z,16Z,19Z)-Docosahexaenoyl-CoA; (7Z,10Z,13Z,16Z)-Docosatetraenoyl-CoA; (9Z,12Z,15Z,18Z)-Tetracosatetraenoyl-CoA; (6Z,9Z,12Z,15Z,18Z)-Tetracosapentaenoyl-CoA; (4Z,7Z,10Z,13Z,16Z)-Docosapentaenoyl-CoA; (11Z,14Z,17Z)-Icosatrienoyl-CoA; (11Z,14Z)-Icosadienoyl-CoA; (7Z,10Z,13Z,16Z,19Z)-Docosapentaenoic acid; Icosatrienoic acid; Icosadienoic acid; Icosenoic acid; Adrenic acid; Docosanoyl-CoA; Tetracosanoyl-CoA; Icosenoyl-CoA; Docosenoyl-CoA; Tetracosenoyl-CoA; (13Z,16Z)-Docosadienoic acid; (13Z,16Z)-Docosadienoyl-CoA; Ximenoyl-CoA; Palmitoleoyl-CoA; Cerotoyl-CoA; Montanoyl-CoA; (6Z,9Z)-Octadecadienoyl-CoA; (8Z,11Z)-Icosadienoyl-CoA; (5Z,8Z,11Z)-Icosatrienoyl-CoA; (7Z,10Z,13Z)-Docosatrienoyl-CoA; Sapienoyl-CoA; cis-Vaccenoyl-CoA; Paullinoyl-CoA; (11Z,14Z,17Z,20Z,23Z)-Hexacosapentaenoyl-CoA; (13Z,16Z,19Z,22Z,25Z)-Octacosapentaenoyl-CoA; (8Z,11Z,14Z,17Z,20Z,23Z)-Hexacosahexaenoyl-CoA; (10Z,13Z,16Z,19Z,22Z,25Z)-Octacosahexaenoyl-CoA; (11Z,14Z,17Z,20Z)-Hexacosatetraenoyl-CoA; (13Z,16Z,19Z,22Z)-Octacosatetraenoyl-CoA; (8Z,11Z,14Z,17Z,20Z)-Hexacosapentaenoyl-CoA; (10Z,13Z,16Z,19Z,22Z)-Octacosapentaenoyl-CoA; (6Z,9Z)-Hexadecadienoyl-CoA

Modules complete in this genome
  Fatty acid elongation in endoplasmic reticulum (M00415)
